Type II secretion/Type IV pili in Euzebya pacifica DY32-46

Genome GCF_003344865.1 (Actinomycetota); 9 of 27 orthologous groups present.

- GspE, Type II secretion system/type IV pilus assembly ATPase GspE/PulE/PilB (COG2804): DVS28_RS05465 (WP_164709965.1, 762 aa), DVS28_RS05470 (WP_114590563.1, 740 aa), DVS28_RS08660 (WP_114591105.1, 562 aa), DVS28_RS27340 (WP_114594799.1, 605 aa)
- GspF, Type II secretion system/type IV pilus membrane platform protein GspF/PulF/PilC (COG1459): DVS28_RS08670 (WP_114591106.1, 407 aa), DVS28_RS27335 (WP_114594798.1, 421 aa)
- GspL, Type II secretion system/type IV pilus alignment protein GspL/PulL/PilM (COG4972): DVS28_RS08705 (WP_114591111.1, 351 aa), DVS28_RS27300 (WP_114594791.1, 331 aa), DVS28_RS27315 (WP_114594794.1, 402 aa)
- GspO, Type II secretion system/type IV prepilin peptidase GspO/PulO/PilD (COG1989): DVS28_RS08950 (WP_216826498.1, 302 aa)
- GspO, Type II secretion system/type IV prepilin peptidase GspO/PulO/PilD (COG2165): DVS28_RS17970 (WP_164710716.1, 384 aa), DVS28_RS25585 (WP_114594492.1, 405 aa), DVS28_RS25590 (WP_114594493.1, 190 aa), DVS28_RS27195 (WP_164711229.1, 976 aa), DVS28_RS27205 (WP_114594772.1, 424 aa), DVS28_RS27285 (WP_164711182.1, 195 aa), DVS28_RS28295 (WP_164710219.1, 219 aa)
- PilO, Type II secretion system/type IV pilus alignment protein PilO (COG3167): DVS28_RS08715 (WP_114591113.1, 239 aa), DVS28_RS27305 (WP_114594792.1, 325 aa)
- PilE, Type IV pilus minor pilin/pseudopilin PilE (COG4968): DVS28_RS08695 (WP_114591110.1, 128 aa), DVS28_RS27230 (WP_114594777.1, 158 aa), DVS28_RS29940 (WP_114591109.1, 148 aa)
- PilT, Type IV pilus retraction ATPase PilT/PilU (COG2805): DVS28_RS24975 (WP_108667564.1, 357 aa), DVS28_RS27325 (WP_114594796.1, 518 aa), DVS28_RS29935 (WP_216826490.1, 602 aa)
- PilV, Type IV pilus minor pilin/pseudopilin PilV (COG4967): DVS28_RS08675 (WP_114591107.1, 423 aa)
Not found in this genome: EpsS (COG6003), FimT (COG4970), GspC (COG3031), GspD (COG1450), GspM (COG3166), GspN (COG6001), GspS (COG6002), ComE (COG4796), PulJ (COG4795), FimV (COG3170), PilA (COG4969), PilF (COG3063), PilJ (COG6004), PilW (COG4966), PilX (COG4726), PilY1 (COG3419), PilX2 (COG6006), PilY2 (COG6005)
